Organism: Merismopedia glauca CCAP 1448/3. Proteins placed by automatic annotation (unreviewed entries).

Sub-pathway: CMP-3-deoxy-D-manno-octulosonate from 3-deoxy-D-manno-octulosonate and CTP
Step 1 of 1: 3-deoxy-manno-octulosonate cytidylyltransferase (EC 2.7.7.38). Genes: kdsB (C7B64_05210, A0A2T1C794)
  3-deoxy-alpha-D-manno-oct-2-ulosonate + CTP = CMP-3-deoxy-beta-D-manno-octulosonate + diphosphate [RHEA:23448]

Pathway: CMP-3-deoxy-D-manno-octulosonate biosynthesis (nucleotide-sugar biosynthesis) in Merismopedia glauca CCAP 1448/3.
